Pyruvate metabolism - Clostridium saccharobutylicum
KEGG pathway csb00620
Organism: Clostridium saccharobutylicum (Prokaryotes > Bacteria > Clostridia > Clostridium)
Genes are placed on KEGG's reference pathway by orthology. The organism may not use every step.
Class: Metabolism > Carbohydrate metabolism

Phosphate acetyltransferase-acetate kinase pathway, acetyl-CoA => acetate (module M00579, complete in this genome):
1) Acetyl-CoA <=> Acetyl phosphate. Acetyl-CoA + Orthophosphate <=> CoA + Acetyl phosphate (R00230, EC 2.3.1.8). Catalysed by phosphate acetyltransferase: pta (CLSA_c13850).
2) Acetyl phosphate <=> Acetate. ATP + Acetate <=> ADP + Acetyl phosphate (R00315, EC 2.7.2.1). Catalysed by acetate kinase: ackA (CLSA_c13860).

Further reactions:
Pyruvate <=> Acetyl-CoA. 2 Reduced ferredoxin + Acetyl-CoA + CO2 + 2 H+ <=> 2 Oxidized ferredoxin + Pyruvate + CoA (R01196, EC 1.2.7.1). Catalysed by pyruvate-ferredoxin/flavodoxin oxidoreductase: nifJ1 (CLSA_c22210), nifJ2 (CLSA_c39900).
Pyruvate <=> Acetyl-CoA. Pyruvate + CoA + Oxidized flavodoxin <=> Acetyl-CoA + CO2 + Reduced flavodoxin (R10866, EC 1.2.8.1). Catalysed by pyruvate-ferredoxin/flavodoxin oxidoreductase: nifJ1, nifJ2.
Pyruvate <=> Phosphoenolpyruvate. ATP + Pyruvate + Orthophosphate <=> AMP + Phosphoenolpyruvate + Diphosphate (R00206, EC 2.7.9.1). Catalysed by pyruvate, orthophosphate dikinase: ppdK (CLSA_c11040).
Phosphoenolpyruvate => Pyruvate. ATP + Pyruvate <=> ADP + Phosphoenolpyruvate (R00200, EC 2.7.1.40). Catalysed by pyruvate kinase: pykF (CLSA_c06060), ttuE (CLSA_c30600), pyk (CLSA_c42900).
Acetyl phosphate => Acetate. Acetyl phosphate + H2O <=> Acetate + Orthophosphate (R00317, EC 3.6.1.7). Catalysed by acylphosphatase: acyP (CLSA_c11330).
Acetyl-CoA + Formate <=> Pyruvate. Acetyl-CoA + Formate <=> CoA + Pyruvate (R00212, EC 2.3.1.54). Catalysed by formate C-acetyltransferase: pfl (CLSA_c12530), pflB1 (CLSA_c12540), pflB2 (CLSA_c16410).
Acetyl-CoA => Acetoacetyl-CoA. 2 Acetyl-CoA <=> CoA + Acetoacetyl-CoA (R00238, EC 2.3.1.9). Catalysed by acetyl-CoA C-acetyltransferase: thlA (CLSA_c05080), vraB (CLSA_c28130).
Acetyl-CoA => (R)-2-Hydroxybutane-1,2,4-tricarboxylate. Acetyl-CoA + H2O + 2-Oxoglutarate <=> (R)-2-Hydroxybutane-1,2,4-tricarboxylate + CoA (R00271, EC 2.3.3.14). Catalysed by homocitrate synthase NifV: leuA2 (CLSA_c00870).
(S)-Malate <=> Pyruvate. (S)-Malate + NAD+ <=> Pyruvate + CO2 + NADH + H+ (R00214, EC 1.1.1.38). Catalysed by malate dehydrogenase (oxaloacetate-decarboxylating): ytsJ1 (CLSA_c32220), ytsJ2 (CLSA_c34780).
Pyruvate => Oxaloacetate. ATP + Pyruvate + HCO3- <=> ADP + Orthophosphate + Oxaloacetate (R00344, EC 6.4.1.1). Catalysed by pyruvate carboxylase: pyc (CLSA_c10210).
Acetyl-CoA => Malonyl-CoA. ATP + Acetyl-CoA + HCO3- <=> ADP + Orthophosphate + Malonyl-CoA (R00742, EC 6.4.1.2). Catalysed by acetyl-CoA carboxylase, biotin carboxylase subunit: accC (CLSA_c13160), CLSA_c30850; acetyl-CoA carboxylase carboxyl transferase subunit alpha: accA (CLSA_c13180); acetyl-CoA carboxylase carboxyl transferase subunit beta: accD (CLSA_c13170); acetyl-CoA carboxylase biotin carboxyl carrier protein: accB (CLSA_c13140), CLSA_c30860.
Acetyl-CoA <=> Acetate. Acetyl-CoA + Propanoate <=> Acetate + Propanoyl-CoA (R00928, EC 2.8.3.1). Catalysed by propionate CoA-transferase: ydiF2 (CLSA_c24740), ydiF3 (CLSA_c27710), ydiF5 (CLSA_c40900).
Acetyl-CoA => alpha-Isopropylmalate. alpha-Isopropylmalate + CoA <=> Acetyl-CoA + 3-Methyl-2-oxobutanoic acid + H2O (R01213, EC 2.3.3.13). Catalysed by 2-isopropylmalate synthase: CLSA_c02680, leuA1 (CLSA_c17360).
(R)-Lactate => Pyruvate. (R)-Lactate + 2 NAD+ + 2 Reduced ferredoxin <=> Pyruvate + 2 NADH + 2 Oxidized ferredoxin (R13049, EC 1.1.1.436). Catalysed by lactate dehydrogenase (NAD+,ferredoxin) subunit LctD: glcD1 (CLSA_c03500), glcD2 (CLSA_c19070); lactate dehydrogenase (NAD+,ferredoxin) subunit LctC: fixB1 (CLSA_c03490); lactate dehydrogenase (NAD+,ferredoxin) subunit LctB: etfB1 (CLSA_c03480).
Oxaloacetate <=> Phosphoenolpyruvate. ATP + Oxaloacetate <=> ADP + Phosphoenolpyruvate + CO2 (R00341, EC 4.1.1.49). Catalysed by phosphoenolpyruvate carboxykinase (ATP): pckA (CLSA_c34800).
Phosphoenolpyruvate => Pyruvate. Nucleoside triphosphate + Pyruvate <=> NDP + Phosphoenolpyruvate (R02320, EC 2.7.1.40). Catalysed by pyruvate kinase: pykF, ttuE, pyk.
(S)-Malate <=> Fumarate. (S)-Malate <=> Fumarate + H2O (R01082, EC 4.2.1.2). Catalysed by fumarate hydratase subunit alpha: CLSA_c02400; fumarate hydratase subunit beta: fumB (CLSA_c02410).
(S)-Malate => (S)-Lactate. (S)-Malate <=> (S)-Lactate + CO2 (R11074, EC 4.1.1.101). Catalysed by malolactic enzyme: malS (CLSA_c28840).
(S)-Lactate <=> Pyruvate. (S)-Lactate + NAD+ <=> Pyruvate + NADH + H+ (R00703, EC 1.1.1.27). Catalysed by L-lactate dehydrogenase: ldh1 (CLSA_c12580), ldh2 (CLSA_c31640), ldh3 (CLSA_c43720).
(S)-Lactate <=> (R)-Lactate (R01450, EC 5.1.2.1). Catalysed by lactate racemase: CLSA_c21500, CLSA_c25170.
(S)-Lactate => Pyruvate. (S)-Lactate + 2 NAD+ + 2 Reduced ferredoxin <=> Pyruvate + 2 NADH + 2 Oxidized ferredoxin (R13050, EC 1.1.1.436). Catalysed by lactate dehydrogenase (NAD+,ferredoxin) subunit LctD: glcD1, glcD2; lactate dehydrogenase (NAD+,ferredoxin) subunit LctC: fixB1; lactate dehydrogenase (NAD+,ferredoxin) subunit LctB: etfB1.
Acetaldehyde <=> Acetyl-CoA. Acetaldehyde + CoA + NAD+ <=> Acetyl-CoA + NADH + H+ (R00228, EC 1.2.1.10). Catalysed by acetaldehyde dehydrogenase / alcohol dehydrogenase: adhE (CLSA_c03350).
Acetaldehyde <=> Acetate. Acetaldehyde + NAD+ + H2O <=> Acetate + NADH + H+ (R00710, EC 1.2.1.3). Catalysed by aldehyde dehydrogenase (NAD+): ywdH (CLSA_c15210).
Ethanol <=> Acetaldehyde. Ethanol + NAD+ <=> Acetaldehyde + NADH + H+ (R00754, EC 1.1.1.1). Catalysed by S-(hydroxymethyl)glutathione dehydrogenase / alcohol dehydrogenase: adhB (CLSA_c28950); acetaldehyde dehydrogenase / alcohol dehydrogenase: adhE.
(R)-S-Lactoylglutathione => (R)-Lactate. (R)-S-Lactoylglutathione + H2O <=> Glutathione + (R)-Lactate (R01736, EC 3.1.2.6). Catalysed by hydroxyacylglutathione hydrolase: CLSA_c28670.
(R)-S-Lactoylglutathione <=> Methylglyoxal. (R)-S-Lactoylglutathione <=> Glutathione + Methylglyoxal (R02530, EC 4.4.1.5). Catalysed by lactoylglutathione lyase: CLSA_c18510, CLSA_c26170, CLSA_c34590.

Modules complete in this genome:
Phosphate acetyltransferase-acetate kinase pathway, acetyl-CoA => acetate (M00579)
Pyruvate oxidation, pyruvate => acetyl-CoA (M00307)
